A KEGG organism pathway
Organism: Edwardsiella tarda (Prokaryotes > Bacteria > Enterobacteria > Edwardsiella)
Genes are placed on KEGG's reference pathway by orthology. The organism may not use every step.

Reactions:
L-Tyrosine <=> 3-(4-Hydroxyphenyl)pyruvate. L-Tyrosine + 2-Oxoglutarate <=> 3-(4-Hydroxyphenyl)pyruvate + L-Glutamate (R00734, EC 2.6.1.1, 2.6.1.57, 2.6.1.9). Catalysed by aspartate aminotransferase: ETAF_1149; histidinol-phosphate aminotransferase: ETAF_0399, ETAF_2054; aromatic-amino-acid transaminase: ETAF_2875.
2,4-Dihydroxyhept-2-enedioate => Succinate semialdehyde. Succinate semialdehyde + Pyruvate <=> 2,4-Dihydroxyhept-2-enedioate (R01647, EC 4.1.2.52). Catalysed by 4-hydroxy-2-oxoheptanedioate aldolase: ETAF_1776.
Succinate semialdehyde => Succinate. Succinate semialdehyde + NAD+ + H2O <=> Succinate + NADH + H+ (R00713, EC 1.2.1.16). Catalysed by succinate-semialdehyde dehydrogenase / glutarate-semialdehyde dehydrogenase: ETAF_0519.
Succinate semialdehyde => Succinate. Succinate semialdehyde + NADP+ + H2O <=> Succinate + NADPH + H+ (R00714, EC 1.2.1.16, 1.2.1.79). Catalysed by succinate-semialdehyde dehydrogenase / glutarate-semialdehyde dehydrogenase: ETAF_0519.
3,4-Dihydroxyphenylethyleneglycol <=> 3,4-Dihydroxymandelaldehyde. 3,4-Dihydroxyphenylethyleneglycol + NAD+ <=> 3,4-Dihydroxymandelaldehyde + NADH + H+ (R04880, EC 1.1.1.1). Catalysed by acetaldehyde dehydrogenase / alcohol dehydrogenase: ETAF_1398; alcohol dehydrogenase: ETAF_0713.

The pathway described above: Tyrosine metabolism - Edwardsiella tarda
KEGG pathway etd00350
Class: Metabolism > Amino acid metabolism
